UMP biosynthesis via de novo pathway in Spongiactinospora rosea

Class: Pyrimidine metabolism. Proteins placed by automatic annotation (unreviewed entries).

Sub-pathway: (S)-dihydroorotate from bicarbonate
Step 1 of 3: carbamoyl-phosphate synthase (glutamine-hydrolyzing) (EC 6.3.5.5); glutaminase (EC 3.5.1.2). Genes: carA (DP939_10880, A0A366M287)
  hydrogencarbonate + L-glutamine + 2 ATP + H2O = carbamoyl phosphate + L-glutamate + 2 ADP + phosphate + 2 H(+) [RHEA:18633]
  L-glutamine + H2O = L-glutamate + NH4(+) [RHEA:15889]
Step 1 of 3: carbamoyl-phosphate synthase (glutamine-hydrolyzing) (EC 6.3.5.5); carbamoyl-phosphate synthase (ammonia) (EC 6.3.4.16). Genes: carB (DP939_10885, A0A366M2N3)
  hydrogencarbonate + L-glutamine + 2 ATP + H2O = carbamoyl phosphate + L-glutamate + 2 ADP + phosphate + 2 H(+) [RHEA:18633]
  hydrogencarbonate + NH4(+) + 2 ATP = carbamoyl phosphate + 2 ADP + phosphate + 2 H(+) [RHEA:18029]
Step 2 of 3: aspartate carbamoyltransferase (EC 2.1.3.2). Genes: pyrB (DP939_10870, A0A366M3X6)
  carbamoyl phosphate + L-aspartate = N-carbamoyl-L-aspartate + phosphate + H(+) [RHEA:20013]
Step 3 of 3: dihydroorotase (EC 3.5.2.3). Genes: pyrC (DP939_10875, A0A366M279)
  (S)-dihydroorotate + H2O = N-carbamoyl-L-aspartate + H(+) [RHEA:24296]

Sub-pathway: orotate from (S)-dihydroorotate (quinone route)
Step 1 of 1: dihydroorotate dehydrogenase (quinone) (EC 1.3.5.2). Genes: pyrD (DP939_23565, A0A366LV53)
  (S)-dihydroorotate + a quinone = orotate + a quinol [RHEA:30187]

Sub-pathway: UMP from orotate
Step 1 of 2: orotate phosphoribosyltransferase (EC 2.4.2.10). Genes: pyrE (DP939_31200, A0A366LQQ9), pyrE (DP939_01435, A0A366M5C8)
  orotidine 5'-phosphate + diphosphate = orotate + 5-phospho-alpha-D-ribose 1-diphosphate [RHEA:10380]
Step 2 of 2: orotidine-5'-phosphate decarboxylase (EC 4.1.1.23). Genes: pyrF (DP939_10900, A0A366M3F7)
  orotidine 5'-phosphate + H(+) = UMP + CO2 [RHEA:11596]

Not placed at a step:
Member. Genes: pyrD (DP939_10895, A0A366M3Z3)
  (S)-dihydroorotate + A = orotate + AH2 [RHEA:18073]
